Organism: Youhaiella tibetensis fig4, genome GCF_008000755.1 (Alphaproteobacteria); 4 of 10 orthologous groups of one pathway present.

- AcoB, Pyruvate/2-oxoglutarate/acetoin dehydrogenase complex, dehydrogenase (E1) component, beta subunit (COG0022; EC 1.2.4.1): FNA67_RS10855 (WP_147656042.1, 458 aa)
- AceF, Pyruvate/2-oxoglutarate dehydrogenase complex, dihydrolipoamide acyltransferase (E2) component (COG0508; EC 2.3.1.12): FNA67_RS10850 (WP_147656041.1, 453 aa), FNA67_RS10855 (WP_147656042.1, 458 aa), FNA67_RS20695 (WP_147657998.1, 420 aa)
- PorG, Pyruvate:ferredoxin oxidoreductase or related 2-oxoacid:ferredoxin oxidoreductase, gamma subunit (COG1014; EC 1.2.7.1): FNA67_RS02995 (WP_147655028.1, 514 aa)
- AcoA, TPP-dependent pyruvate or acetoin dehydrogenase subunit alpha (COG1071; EC 1.2.4.1): FNA67_RS10860 (WP_049705129.1, 338 aa)
Not found in this genome: PorA (COG0674), PorB (COG1013), PorD (COG1144), PflD (COG1882), AceE (COG2609), PDC1 (COG3961)

Pathway or system: Pyruvate oxidation.
